Urea degradation in Malassezia sympodialis ATCC 42132

Class: Nitrogen metabolism. Proteins placed by automatic annotation (unreviewed entries).

Sub-pathway: CO(2) and NH(3) from urea (urease route)
Step 1 of 1: urease (EC 3.5.1.5). Genes: MSYG_3495 (M5EDD0)
  urea + 2 H2O + H(+) = hydrogencarbonate + 2 NH4(+) [RHEA:20557]
